MapMan bin: Vesicle trafficking > multi-pathway trafficking regulation > vesicle tethering > RAB-GTPase membrane association > RAB-GDI displacement factor (GDF) activities > B-G-class Rab-GDF protein
Species: Arabidopsis thaliana
Database: MapMan bin assignment (MapMan store resource 532)
Identifier: 22.5.2.4.3.2
Parent bin: Vesicle trafficking > multi-pathway trafficking regulation > vesicle tethering > RAB-GTPase membrane association > RAB-GDI displacement factor (GDF) activities

Genes assigned to this bin (16):
- AT4G00005 (PRA1 (Prenylated rab acceptor) family protein)
- MPI7 (CAMV movement protein interacting protein 7)
- PRA1.B1 (prenylated RAB acceptor 1.B1)
- PRA1.B2 (prenylated RAB acceptor 1.B2)
- PRA1.B3 (prenylated RAB acceptor 1.B3)
- PRA1.B4 (prenylated RAB acceptor 1.B4)
- PRA1.B5 (prenylated RAB acceptor 1.B5)
- PRA1.B6 (prenylated RAB acceptor 1.B6)
- PRA1.C (prenylated RAB acceptor 1.C)
- PRA1.E (prenylated RAB acceptor 1.E)
- PRA1.F1 (prenylated RAB acceptor 1.F1)
- PRA1.F4 (prenylated RAB acceptor 1.F4)
- PRA1.G1 (prenylated RAB acceptor 1.G1)
- PRA1.G2 (prenylated RAB acceptor 1.G2)
- PRA7 (PRA1 (Prenylated rab acceptor) family protein)
- PRA8 (PRA1 (Prenylated rab acceptor) family protein)
